Formaldehyde assimilation via RuMP pathway in Gracilibacillus ureilyticus

Class: One-carbon metabolism. Proteins placed by automatic annotation (unreviewed entries).

Sub-pathway: D-fructose 6-phosphate from D-ribulose 5-phosphate and formaldehyde
Step 1 of 2: 3-hexulose-6-phosphate synthase (EC 4.1.2.43). Genes: SAMN04487944_11966 (A0A1H9UVN7)
  D-ribulose 5-phosphate + formaldehyde = D-arabino-hex-3-ulose 6-phosphate [RHEA:25201]
